One subsystem of 1499973.35 (emmamglass/ProbioticsAndWomensHealth), a genome-scale metabolic model of Escherichia marmotae: 97 reactions and 131 genes.
The model file names no subsystems; reactions are grouped by the subsystem or pathway that their identifiers have in BiGG, VMH, KEGG or MetaCyc, so a group may be only a fragment of its pathway.
The model names genes by KEGG entries, such as gps:C427_1952. These are probably homologs, not this organism's own genes.

- H2O + ATP => ADP + Phosphate + H+ in the cytosol. 3.6.4.9-RXN (EC 3.6.1.15, 3.6.1.3, 3.6.1.5), encoded by gps:C427_1952 or egv:EGCR1_09505 or hha:Hhal_2185 or gms:SOIL9_02260 or tbh:Tbon_13210 or ema:C1192_10165 or esz:FEM44_03810.
- 5-Amino-4-imidazolecarboxyamide + PRPP => AICAR + PPi + H+ in the cytosol. 1-(5'-Phosphoribosyl)-5-Amino-4-Imidazolecarboxamide:Pyrophosphate Phosphoribosyltransferase (EC 2.4.2.7), encoded by syf:Synpcc7942_2454 or ema:C1192_10275.
- SAICAR <=> Fumarate + AICAR in the cytosol. 6-N-(1,2-Dicarboxyethyl)Amp Amp-Lyase (EC 4.3.2.2), encoded by ema:C1192_06575 or psts:E05_36400.
- Adenylosuccinate <=> AMP + Fumarate in the cytosol. 6-N-(1,2-dicarboxyethyl)AMP AMP-lyase (EC 4.3.2.2), encoded by ema:C1192_06575 or psts:E05_36400.
- 10-Formyltetrahydrofolate + AICAR <=> FAICAR + Tetrahydrofolate in the cytosol. 10-Formyltetrahydrofolate:5'-phosphoribosyl-5-amino-4- (EC 2.1.2.3), encoded by ema:C1192_18315.
- 10-Formyltetrahydrofolate + GAR <=> H+ + Tetrahydrofolate + N-Formyl-GAR in the cytosol. Phosphoribosylglycinamide Formyltransferase (EC 2.1.2.2), encoded by ema:C1192_06325 or ema:C1192_23015.
- H2O + ATP + L-Glutamine + N-Formyl-GAR => ADP + Phosphate + L-Glutamate + H+ + 5'-Phosphoribosylformylglycinamidine in the cytosol. Phosphoribosylformylglycinamidine Synthase (EC 6.3.5.3), encoded by ema:C1192_22740 or hco:LOKO_01542.
- 5'-Phosphoribosylformylglycinamidine + ATP <=> AIR + ADP + Phosphate + H+ in the cytosol. Phosphoribosylformylglycinamidine Cyclo-Ligase (EC 6.3.3.1), encoded by ema:C1192_23020.
- ATP + H2CO3 + AIR => 5-phosphoribosyl-5-carboxyaminoimidazole + ADP + Phosphate + 2 H+ in the cytosol. 5-Amino-1-(5-Phospho-D-Ribosyl)Imidazole:Carbon-Dioxide Ligase (Adp-Forming) (EC 6.3.4.18), encoded by ema:C1192_09960.
- 5'-Phosphoribosyl-4-carboxy-5-aminoimidazole + H+ <=> CO2 + AIR in the cytosol. 1-(5-Phospho-D-ribosyl)-5-amino-4-imidazolecarboxylate carboxy-lyase (EC 4.1.1.21), no gene assigned.
- FAICAR => H2O + IMP in the cytosol. IMP 1,2-hydrolase (decyclizing) (EC 2.1.2.3, 3.5.4.10), encoded by ema:C1192_18315.
- GTP + L-Aspartate + IMP => Adenylosuccinate + Phosphate + GDP + 2 H+ in the cytosol. ADENYLOSUCCINATE-SYNTHASE-RXN (EC 6.3.4.4), encoded by eal:EAKF1_ch1652c.
- H2O + IMP <=> Phosphate + Inosine in the cytosol. 5'-AMP nucleotidase (EC 3.1.3.5, 3.1.3.99), encoded by esl:O3K_21680 or efe:EFER_0532 or bih:BIP78_1623 or ema:C1192_14835 or ema:C1192_21915.
- Inosine + H2O <=> HYXN + beta-D-Ribofuranose in the cytosol. Inosinase (EC 3.2.2.1, 3.2.2.2), encoded by ppe:PEPE_0161 or ema:C1192_01120 or maru:FIU81_09755.
- HYXN + H2O + NAD <=> NADH + H+ + XAN in the cytosol. Hypoxanthine:Nad+ Oxidoreductase (EC 1.17.1.4), encoded by bsu:BSU32510 or ema:C1192_21285 or ema:C1192_21290 or ema:C1192_21295.
- XAN + H2O + NAD <=> Urate + NADH + H+ in the cytosol. Xanthine Dehydrogenase (EC 1.1.1.204, 1.17.1.4), encoded by bsu:BSU32510 or ema:C1192_21285 or ema:C1192_21290 or ema:C1192_21295.
- NADH + O2 + H+ + Urate => 5-Hydroxyisourate + H2O + NAD in the cytosol. Urate,Nadh:Oxygen Oxidoreductase (5-Hydroxyisourate Forming) (EC 1.14.13.113), encoded by kgy:EHF36_08190.
- Xanthosine + H2O <=> D-Ribose + XAN in the cytosol. RXN0-363 (EC 3.2.2.1, 3.2.2.8), encoded by ppe:PEPE_0161 or maru:FIU81_09755.
- XAN + Ribose 1-phosphate => Phosphate + Xanthosine in the cytosol. Xanthosine:Orthophosphate Ribosyltransferase (EC 2.4.2.-, 2.4.2.1), encoded by eco:b0391 or ema:C1192_23425 or eal:EAKF1_ch1441c.
- PRPP + XAN => PPi + H+ + XMP in the cytosol. Xmp:Pyrophosphate Phosphoribosyltransferase (EC 2.4.2.22, 2.4.2.8), encoded by efe:EFER_0146 or ecg:E2348C_0231.
- H2O + XMP => Phosphate + Xanthosine in the cytosol. Xanthosine 5'-Phosphate Phosphohydrolase (EC 3.1.3.5), encoded by esl:O3K_21680 or efe:EFER_0532 or bih:BIP78_1623 or ema:C1192_14835 or ema:C1192_21915.
- H2O + NAD + IMP <=> NADH + H+ + XMP in the cytosol. IMP dehydrogenase (EC 1.1.1.205), encoded by cag:Cagg_3391 or ecf:ECH74115_3732.
- ATP + NH3 + XMP => PPi + AMP + 3 H+ + GMP in the cytosol. Gmp Synthetase (EC 6.3.4.1, 6.3.5.2), encoded by ema:C1192_22970.
- NADPH + 2 H+ + GMP => NADP + NH3 + IMP in the cytosol. Inosine-5'-Phosphate:Nadp+ Oxidoreductase (Aminating) (EC 1.6.6.8, 1.7.1.7), encoded by ema:C1192_12455.
- ATP + Inosine <=> ADP + H+ + IMP in the cytosol. Inosine Kinase (EC 2.7.1.73), encoded by ema:C1192_10230.
- ATP + H+ + GMP <=> ADP + GDP in the cytosol. Guanylate Kinase (EC 2.7.4.8), encoded by ema:C1192_17390.
- H2O + GMP <=> Phosphate + Guanosine in the cytosol. 5'-AMP nucleotidase (EC 3.1.3.5), encoded by esl:O3K_21680 or efe:EFER_0532 or bih:BIP78_1623 or ema:C1192_14835 or ema:C1192_21915.
- Guanosine + H2O <=> Guanine + beta-D-Ribofuranose in the cytosol. Guanosine ribohydrolase (EC 3.2.2.1), encoded by ppe:PEPE_0161 or ema:C1192_01120 or maru:FIU81_09755.
- Guanine + PRPP => GMP + PPi + H+ in the cytosol. Diphosphate 5-Phospho-Alpha-D-Ribosyltransferase (EC 2.4.2.22, 2.4.2.7, 2.4.2.8), encoded by syf:Synpcc7942_2454 or efe:EFER_0146 or ema:C1192_10275 or ecg:E2348C_0231.
- ATP + Guanosine <=> ADP + H+ + GMP in the cytosol. ATP:guanosine 5'-phosphotransferase (EC 2.7.1.73), encoded by ema:C1192_10230.
- H2O + H+ + Guanine => NH3 + XAN in the cytosol. Guanine Deaminase (EC 3.5.4.3), encoded by ema:C1192_21210.
- Guanine + Ribose 1-phosphate => Phosphate + Guanosine in the cytosol. Purine Nucleoside Phosphorylase (EC 2.4.2.1, 2.4.2.15), encoded by eco:b0391 or eal:EAKF1_ch1441c.
- Guanine + deoxyribose-1-phosphate => Phosphate + Deoxyguanosine in the cytosol. Deoxyguanosine:orthophosphate ribosyltransferase (EC 2.4.2.1, 2.4.2.4), encoded by eal:EAKF1_ch1441c.
- H2O + dGTP <=> Deoxyguanosine + H+ + Triphosphate in the cytosol. dGTP triphosphohydrolase (EC 3.1.5.1), encoded by ema:C1192_12140.
- Adenosine + H2O <=> Adenine + beta-D-Ribofuranose in the cytosol. N-Ribosyladenine Ribohydrolase (EC 3.2.2.1, 3.2.2.7), encoded by ppe:PEPE_0161 or ema:C1192_01120 or maru:FIU81_09755.
- PRPP + Adenine => AMP + PPi + H+ in the cytosol. ADENPRIBOSYLTRAN-RXN (EC 2.4.2.7, 2.4.2.8), encoded by syf:Synpcc7942_2454 or efe:EFER_0146 or ema:C1192_10275.
- Phosphate + Adenosine <=> Adenine + Ribose 1-phosphate in the cytosol. Purine Nucleoside Phosphorylase (EC 2.4.2.1), encoded by eco:b0391 or eal:EAKF1_ch1441c.
- H2O + AMP <=> alpha-D-Ribose 5-phosphate + Adenine in the cytosol. Amp Phosphoribohydrolase (EC 3.2.2.4), encoded by ema:C1192_02025 or ema:C1192_21695.
- Adenine + deoxyribose-1-phosphate => Phosphate + Deoxyadenosine in the cytosol. Deoxyadenosine:orthophosphate ribosyltransferase (EC 2.4.2.1), encoded by eal:EAKF1_ch1441c.
- H2O + H+ + Deoxyadenosine <=> Deoxyinosine + NH3 in the cytosol. Deoxyadenosine Aminohydrolase (EC 3.5.4.4), encoded by ema:C1192_04140.
- H2O + H+ + Adenine <=> NH3 + HYXN in the cytosol. Adenine aminohydrolase (EC 3.5.4.2), encoded by ema:C1192_17170.
- HYXN + Ribose 1-phosphate => Phosphate + Inosine in the cytosol. Inosine:Phosphate Alpha-D-Ribosyltransferase (EC 2.4.2.1, 2.4.2.15), encoded by eco:b0391 or eal:EAKF1_ch1441c.
- H2O + H+ + Adenosine <=> NH3 + Inosine in the cytosol. Adenosine Deaminase (EC 3.5.4.4), encoded by ema:C1192_04140.
- PRPP + HYXN => PPi + H+ + IMP in the cytosol. Hypoxanthine Phosphoribosyltransferase (EC 2.4.2.8), encoded by efe:EFER_0146.
- HYXN + deoxyribose-1-phosphate => Phosphate + Deoxyinosine in the cytosol. Deoxyinosine:orthophosphate ribosyltransferase (EC 2.4.2.1, 2.4.2.4), encoded by eal:EAKF1_ch1441c.
- H2O + ATP + L-Glutamine + XMP => PPi + AMP + L-Glutamate + 3 H+ + GMP in the cytosol. GMP synthase (EC 6.3.5.2), encoded by ema:C1192_22970.
- XTP + H2O => XMP + PPi + 2 H+ in the cytosol. XTP pyrophosphohydrolase (EC 3.6.1.-, 3.6.1.19, 3.6.1.66), encoded by cst:CLOST_0588 or ema:C1192_20790.
- H2O + GTP => PPi + 2 H+ + GMP in the cytosol. GTP diphosphohydrolase (diphosphate-forming) (EC 3.6.1.19, 3.6.1.8), encoded by cst:CLOST_0588 or ema:C1192_20790 or esz:FEM44_03810.
- (S)-(+)-allantoin + H2O => Allantoate + H+ in the cytosol. Allantoinase (EC 3.5.2.5), encoded by elo:EC042_0555.
- H2O + 2 H+ + Allantoate <=> Ureidoglycine + CO2 + NH3 in the cytosol. Allantoate deiminase (EC 3.5.3.9), encoded by ema:C1192_09990.
- H2O + Ureidoglycine => NH3 + Ureidoglycolate in the cytosol. Ureidoglycine Aminohydrolase (EC 3.5.3.-, 3.5.3.26), encoded by ema:C1192_09995.
- Ureidoglycolate + NADP <=> Oxalurate + NADPH + H+ in the cytosol. (S)-Ureidoglycolate:NADP+ oxidoreductase (EC 1.1.1.154), encoded by ema:C1192_09985.
- NAD + Ureidoglycolate <=> Oxalurate + NADH + H+ in the cytosol. (S)-Ureidoglycolate:NAD+ oxidoreductase (EC 1.1.1.154, 1.1.1.350), encoded by ema:C1192_09985.
- Ureidoglycolate <=> Glyoxalate + Urea in the cytosol. Ureidoglycolase (EC 4.3.2.3), encoded by ema:C1192_10055.
- ATP => cAMP + PPi + H+ in the cytosol. Adenylate Cyclase, Nucleus (EC 4.6.1.1), encoded by lep:Lepto7376_4199 or ter:Tery_3412 or oxy:HCG48_24790 or len:LEP3755_10520 or dpr:Despr_0723 or lep:Lepto7376_1083 or rhl:LPU83_pLPU83d0820 or oac:Oscil6304_5106 or pser:ABRG53_f005 or rga:RGR602_PC00371 or ema:C1192_16520 or sur:STAUR_0316 or oxy:HCG48_15465 or fre:Franean1_6440 or fri:FraEuI1c_6737 or dsf:UWK_00157 or lfs:HFV01_24045 or dfe:Dfer_0962 or bof:FQV39_14950 or amih:CO731_02851.
- H2O + cAMP => AMP + H+ in the cytosol. Adenosine 3',5'-Phosphate 5'-Nucleotidohydrolase, Nucleus (EC 3.1.4.17, 3.1.4.53), encoded by eio:H9L01_08020 or ema:C1192_20340 or rfs:C1I64_15250.
- GTP => cGMP + PPi + H+ in the cytosol. Guanylate Cyclase, Nucleus (EC 4.6.1.1, 4.6.1.2), encoded by lep:Lepto7376_4199 or ter:Tery_3412 or oxy:HCG48_24790 or len:LEP3755_10520 or dpr:Despr_0723 or lep:Lepto7376_1083 or rhl:LPU83_pLPU83d0820 or oac:Oscil6304_5106 or pser:ABRG53_f005 or rga:RGR602_PC00371 or ema:C1192_16520 or sur:STAUR_0316 or oxy:HCG48_15465 or fre:Franean1_6440 or fri:FraEuI1c_6737 or dsf:UWK_00157 or lfs:HFV01_24045 or dfe:Dfer_0962 or bof:FQV39_14950 or amih:CO731_02851.
- ADPribose + H2O => ribose-5-phosphate + AMP + 2 H+ in the cytosol. Adp-Ribose Pyrophosphatase (EC 3.6.1.-, 3.6.1.13, 3.6.1.21), encoded by rle:RL1593 or ema:C1192_20330 or ecm:EcSMS35_3674 or ape:APE_2080.1.
- ADP + 2 H+ + Carbamoylphosphate => ATP + CO2 + NH3 in the cytosol. ATP:carbamate phosphotransferase (EC 2.7.2.2), encoded by ema:C1192_09965 or ema:C1192_16380 or carc:NY10_818 or ema:C1192_21255 or ema:C1192_11045.
- APS + PPi => Sulfate + ATP in the cytosol. Sulfate Adenylyltransferase (EC 2.7.7.4), encoded by azz:DEW08_13305 or ema:C1192_21875 or alus:STSP2_00020 or wsu:WS1008 or rop:ROP_09870 or fpla:A4U99_03100 or sno:Snov_3279 or ema:C1192_21880 or bju:BJ6T_83700 or maqu:Maq22A_c18930 or mtea:DK419_27425 or actp:B6G06_02445.
- ATP + APS <=> 3-phosphoadenylylsulfate + ADP + H+ in the cytosol. Adenylylsulfate Kinase (EC 2.7.1.25), encoded by azz:DEW08_13305 or alus:STSP2_00020 or ema:C1192_21885 or rop:ROP_09870 or fpla:A4U99_03100 or sno:Snov_3279 or bju:BJ6T_83700.
- dAMP + H2O => Deoxyadenosine + Phosphate in the cytosol. 2'-Deoxyadenosine 5'-monophosphate phosphohydrolase (EC 3.1.3.5), encoded by ema:C1192_00445 or esl:O3K_21680 or efe:EFER_0532 or bih:BIP78_1623 or ema:C1192_14835 or ema:C1192_21915.
- GDP + trdrd <=> dGDP + H2O + trdox in the cytosol. 2'-Deoxyguanosine 5'-diphosphate:oxidized-thioredoxin (EC 1.17.4.1), encoded by ema:C1192_22300 or ema:C1192_00715 or jpo:G7058_09485 or ema:C1192_22295 or mmc:Mmcs_1085 or ema:C1192_00720.
- ATP + H+ + dGMP <=> ADP + dGDP in the cytosol. Dgmp Phosphotransferase (EC 2.7.4.12, 2.7.4.8), encoded by ema:C1192_17390.
- ATP + dGDP <=> ADP + dGTP in the cytosol. Dgdp Phosphotransferase (EC 2.7.4.6), encoded by ecp:ECP_2523.
- dGTP + H2O => dGMP + PPi + 2 H+ in the cytosol. 2'-Deoxyguanosine 5'-triphosphate diphosphohydrolase (EC 3.6.1.-, 3.6.1.19), encoded by cst:CLOST_0588 or ema:C1192_20790.
- H2O + dGMP => Deoxyguanosine + Phosphate in the cytosol. 2'-Deoxyguanosine 5'-monophosphate phosphohydrolase (EC 3.1.3.5), encoded by ema:C1192_00445 or esl:O3K_21680 or efe:EFER_0532 or bih:BIP78_1623 or ema:C1192_14835 or ema:C1192_21915.
- Phosphoenolpyruvate + H+ + dGDP <=> Pyruvate + dGTP in the cytosol. dATP:pyruvate O2-phosphotransferase (EC 2.7.1.40), encoded by ema:C1192_06355 or ema:C1192_03875.
- GDP + Phosphoenolpyruvate + H+ <=> Pyruvate + GTP in the cytosol. GTP:pyruvate 2-O-phosphotransferase (EC 2.7.1.40), encoded by ema:C1192_06355 or ema:C1192_03875.
- Phosphoenolpyruvate + H+ + dADP <=> Pyruvate + dATP in the cytosol. dATP:pyruvate 2-O-phosphotransferase (EC 2.7.1.40), encoded by ema:C1192_06355 or ema:C1192_03875.
- ATP + dADP <=> dATP + ADP in the cytosol. Dadp Phosphotransferase (EC 2.7.4.6), encoded by ecp:ECP_2523.
- ADP + trdrd <=> dADP + H2O + trdox in the cytosol. 2'-Deoxyadenosine 5'-diphosphate:oxidized-thioredoxin (EC 1.17.4.1), encoded by ema:C1192_22300 or ema:C1192_00715 or jpo:G7058_09485 or ema:C1192_22295 or mmc:Mmcs_1085 or ema:C1192_00720.
- ATP + H+ + dAMP <=> ADP + dADP in the cytosol. Atp:Damp Phosphotransferase (EC 2.7.4.11, 2.7.4.3), encoded by ecg:E2348C_0409.
- ATP + GTP <=> Guanosine 5'-triphosphate,3'-diphosphate + AMP + 2 H+ in the cytosol. Gtp Diphosphokinase (EC 2.7.6.5), encoded by ema:C1192_21735 or ema:C1192_17380.
- H2O + Guanosine 5'-triphosphate,3'-diphosphate => Guanosine 3',5'-bis(diphosphate) + Phosphate + H+ in the cytosol. Guanosine-5'-Triphosphate,3'-Diphosphate Pyrophosphatase (EC 3.6.1.11, 3.6.1.40), encoded by cthi:THC_1650 or tid:Thein_0147 or ema:C1192_23005 or ema:C1192_16680.
- H2O + Guanosine 3',5'-bis(diphosphate) => PPi + GDP in the cytosol. Guanosine-3',5'-bis(diphosphate) 3'-pyrophosphohydrolase (EC 3.1.7.2), encoded by ema:C1192_17380.
- H2O + AMP => Phosphate + Adenosine in the cytosol. 5'-Nucleotidase (EC 3.1.3.5), encoded by esl:O3K_21680 or efe:EFER_0532 or bih:BIP78_1623 or ema:C1192_14835 or ema:C1192_21915.
- ATP + APS => Sulfate + H+ + AppppA in the cytosol. APS:ATP adenylyltransferase (EC 2.7.7.53), encoded by pho:PH1001 or salo:EF888_12865.
- AppppA + H2O <=> ATP + AMP + H+ in the cytosol. P1,P4-Bis(5'-Adenosyl)-Tetraphosphate Adenylohydrolase (EC 3.6.1.17, 3.6.1.61), encoded by mhd:Marky_0630.
- H2O + AppppA <=> 2 ADP in the cytosol. Bis(5'-Nucleosyl)-Tetraphosphatase (Symmetrical) (EC 3.6.1.41), encoded by htl:HPTL_0733 or icp:ICMP_321 or ema:C1192_12720.
- ATP + ADP => Phosphate + H+ + AppppA in the cytosol. ADP:ATP adenylyltransferase (EC 2.7.7.53), encoded by pho:PH1001 or salo:EF888_12865.
- ATP + AMP + H+ <=> 2 ADP in the cytosol. Adenylokinase (EC 2.7.4.3), encoded by ecg:E2348C_0409.
- 5'-Phosphoribosyl-4-carboxy-5-aminoimidazole => H+ + 5-phosphoribosyl-5-carboxyaminoimidazole in the cytosol. 5-carboxyamino-1-(5-phospho-D-ribosyl)imidazole carboxymutase (EC 5.4.99.18), encoded by eco:b0523.
- ATP + IDP <=> ADP + ITP in the cytosol. ATP:IDP phosphotransferase (EC 2.7.4.6), encoded by ecp:ECP_2523.
- ITP + H2O => IMP + PPi + 2 H+ in the cytosol. Inosine 5'-triphosphate pyrophosphohydrolase (EC 3.6.1.-, 3.6.1.19, 3.6.1.8), encoded by cst:CLOST_0588 or ema:C1192_20790 or esz:FEM44_03810.
- =>. ATP:ADP phosphatransferase, encoded by ecp:ECP_2523. Closed in the default model.
- ATP + GDP <=> ADP + GTP in the cytosol. Gdp Phosphotransferase (EC 2.7.4.6), encoded by ecp:ECP_2523.
- dIDP + ATP <=> dITP + ADP in the cytosol. Atp:Didp Phosphotransferase (EC 2.7.4.6), encoded by ecp:ECP_2523.
- dITP + H2O => dIMP + PPi + 2 H+ in the cytosol. 2'-Deoxyinosine-5'-triphosphate pyrophosphohydrolase (EC 3.6.1.-, 3.6.1.19), encoded by cst:CLOST_0588 or ema:C1192_20790.
- ATP + L-Aspartate + 5'-Phosphoribosyl-4-carboxy-5-aminoimidazole => ADP + Phosphate + 2 H+ + SAICAR in the cytosol. Phosphoribosylaminoimidazole-Succinocarboxamide Synthetase (EC 6.3.2.6), encoded by ema:C1192_23080.
- H2O + ATP => PPi + AMP + 2 H+ in the cytosol. ATP Pyrophosphatase (EC 3.6.1.8), encoded by esz:FEM44_03810.
- 2',3'-Cyclic GMP + H2O <=> Gp + H+ in the cytosol. 2',3'-Cyclic GMP 3'-nucleotidohydrolase (EC 3.1.4.16), encoded by ema:C1192_18875 or ova:OBV_40530.
- H2O + Gp => Phosphate + Guanosine in the cytosol. 3'-nucleotidase (GMP) (EC 3.1.3.6), encoded by ema:C1192_18875 or ova:OBV_40530.
- 2',3'-Cyclic AMP + H2O <=> 3'-AMP + H+ in the cytosol. 2',3'-Cyclic AMP 3'-nucleotidohydrolase (EC 3.1.4.16), encoded by ema:C1192_18875 or ova:OBV_40530.
- H2O + 3'-AMP => Phosphate + Adenosine in the cytosol. 3'-Adenosine monophosphate phosphohydrolase (EC 3.1.3.6), encoded by ema:C1192_18875 or ova:OBV_40530.
- H2O + L-Glutamine + PRPP => PPi + L-Glutamate + H+ + 5-Phosphoribosylamine in the cytosol. Glutamine Ribosylpyrophosphate 5-Phosphate Amidotransferase (EC 2.4.2.14), encoded by mol:YLM1_0968 or ema:C1192_00305.
- 5-Phosphoribosylamine + ATP + Glycine => ADP + Phosphate + H+ + GAR in the cytosol. Phosphoribosylglycinamide Synthetase (EC 6.3.4.13), encoded by elh:ETEC_4264.

Genes: gps:C427_1952, egv:EGCR1_09505, hha:Hhal_2185, gms:SOIL9_02260, tbh:Tbon_13210, ema:C1192_10165, esz:FEM44_03810, syf:Synpcc7942_2454, efe:EFER_0146, ema:C1192_10275, ecg:E2348C_0231, cst:CLOST_0588, ema:C1192_20790, elo:EC042_0555, ema:C1192_23020, lep:Lepto7376_4199, ter:Tery_3412, oxy:HCG48_24790, len:LEP3755_10520, dpr:Despr_0723, lep:Lepto7376_1083, rhl:LPU83_pLPU83d0820, oac:Oscil6304_5106, pser:ABRG53_f005, rga:RGR602_PC00371, ema:C1192_16520, sur:STAUR_0316, oxy:HCG48_15465, fre:Franean1_6440, fri:FraEuI1c_6737, dsf:UWK_00157, lfs:HFV01_24045, dfe:Dfer_0962, bof:FQV39_14950, amih:CO731_02851, rle:RL1593, ema:C1192_20330, ecm:EcSMS35_3674, ape:APE_2080.1, ema:C1192_09965, ema:C1192_16380, carc:NY10_818, ema:C1192_21255, ema:C1192_11045, ema:C1192_06325, ema:C1192_23015, azz:DEW08_13305, ema:C1192_21875, alus:STSP2_00020, wsu:WS1008, rop:ROP_09870, fpla:A4U99_03100, sno:Snov_3279, ema:C1192_21880, bju:BJ6T_83700, maqu:Maq22A_c18930, mtea:DK419_27425, actp:B6G06_02445, ema:C1192_21885, ema:C1192_00445, esl:O3K_21680, efe:EFER_0532, bih:BIP78_1623, ema:C1192_14835, ema:C1192_21915, ema:C1192_22300, ema:C1192_00715, jpo:G7058_09485, ema:C1192_22295, mmc:Mmcs_1085, ema:C1192_00720, ema:C1192_21735, ema:C1192_17380, bsu:BSU32510, ema:C1192_21285, ema:C1192_21290, ema:C1192_21295, elh:ETEC_4264, ema:C1192_09960, mhd:Marky_0630, ppe:PEPE_0161, ema:C1192_01120, maru:FIU81_09755, ema:C1192_04140, ema:C1192_12455, ema:C1192_21210, cthi:THC_1650, tid:Thein_0147, ema:C1192_23005, ema:C1192_16680, eco:b0391, eal:EAKF1_ch1441c, ema:C1192_23425, kgy:EHF36_08190, eal:EAKF1_ch1652c, ema:C1192_17390, cag:Cagg_3391, ecf:ECH74115_3732, ema:C1192_22970, pho:PH1001, salo:EF888_12865, ecg:E2348C_0409, eco:b0523, ema:C1192_02025, ema:C1192_21695, eio:H9L01_08020, ema:C1192_20340, rfs:C1I64_15250, ema:C1192_12140, ema:C1192_06575, psts:E05_36400, ema:C1192_22740, hco:LOKO_01542, ecp:ECP_2523, htl:HPTL_0733, icp:ICMP_321, ema:C1192_12720, ema:C1192_23080, ema:C1192_18315, ema:C1192_09985, ema:C1192_06355, ema:C1192_03875, ema:C1192_09990, ema:C1192_18875, ova:OBV_40530, mol:YLM1_0968, ema:C1192_00305, ema:C1192_09995, ema:C1192_10230, ema:C1192_10055, ema:C1192_17170

Subsystem: Purine metabolism